RNA processing > RNA surveillance > exosome complex > EXO9 core complex
Daucus carota, MapMan bin assignment (PLAZA 5.0)

Identifier: 16.4.1.1
Parent bin: RNA processing > RNA surveillance > exosome complex
Child terms with annotated genes: RNA processing > RNA surveillance > exosome complex > EXO9 core complex > component RRP40 (2); RNA processing > RNA surveillance > exosome complex > EXO9 core complex > component RRP41 (1); RNA processing > RNA surveillance > exosome complex > EXO9 core complex > component RRP42 (1); RNA processing > RNA surveillance > exosome complex > EXO9 core complex > component RRP43 (1); RNA processing > RNA surveillance > exosome complex > EXO9 core complex > component RRP45 (2); RNA processing > RNA surveillance > exosome complex > EXO9 core complex > component RRP46 (1); RNA processing > RNA surveillance > exosome complex > EXO9 core complex > component RRP4 (1); RNA processing > RNA surveillance > exosome complex > EXO9 core complex > component CSL4 (1); RNA processing > RNA surveillance > exosome complex > EXO9 core complex > component MTR3/RRP41L (1)

RNA processing > RNA surveillance > exosome complex > EXO9 core complex > component RRP40 (2):
DCAR_016485, DCAR_028017

RNA processing > RNA surveillance > exosome complex > EXO9 core complex > component RRP41 (1):
- DCAR_006962

RNA processing > RNA surveillance > exosome complex > EXO9 core complex > component RRP42 (1):
DCAR_019686

RNA processing > RNA surveillance > exosome complex > EXO9 core complex > component RRP43 (1):
- DCAR_013603

RNA processing > RNA surveillance > exosome complex > EXO9 core complex > component RRP45 (2):
- DCAR_014859
- DCAR_017843

RNA processing > RNA surveillance > exosome complex > EXO9 core complex > component RRP46 (1):
DCAR_004475

RNA processing > RNA surveillance > exosome complex > EXO9 core complex > component RRP4 (1):
DCAR_018396

RNA processing > RNA surveillance > exosome complex > EXO9 core complex > component CSL4 (1):
DCAR_005521

RNA processing > RNA surveillance > exosome complex > EXO9 core complex > component MTR3/RRP41L (1):
DCAR_003448
